Target: BTBD17
Organism: Homo sapiens
Evidence: text mining, prediction, high-throughput screens or automatic expansion of pathway diagrams; not curated as such by hand
Identifier: A6NE02
Protein name: BTB/POZ domain-containing protein 17

Text-mined or predicted regulation:
Transcription factors without a cited paper, each regulates transcription of BTBD17: CTCF [ENCODE-proximal, HOCOMOCO, JASPAR, PAZAR, DoRothEA confidence C]

Intercellular roles and location: ecm, intracellular, secreted